Organism: Lotus japonicus
Source: MapMan bin assignment (PLAZA 5.0)

Genes assigned to this bin (5):
Lj1g0014895 Lj2g0013720 Lj3g0006133 Lj6g0011292 LjContig00141g0010432

MapMan bin: External stimuli response > pathogen > defense mechanisms > WRKY33-dependent plant immunity > transcription factor (WRKY33)
Identifier: 26.9.3.3.1
Parent bin: External stimuli response > pathogen > defense mechanisms > WRKY33-dependent plant immunity
